Sulfur metabolism in Beggiatoa leptomitiformis D 402
Subsystem of EMBL GEMs Beggiatoa leptomitiformis D 402, a genome-scale metabolic model of Beggiatoa leptomitiformis D 402. It holds 5 reactions and 2 genes.
The model file names no subsystems; reactions are grouped by the subsystem or pathway that their identifiers have in BiGG, VMH, KEGG or MetaCyc, so a group may be only a fragment of its pathway.

1. Adenosine 5'-phosphosulfate reductase;, EC 1.8.4.10
   Adenosine 5'-phosphosulfate + Reduced thioredoxin → AMP + 2 H+ + Sulfite + Oxidized thioredoxin  (cytosol)
   Genes: WP_062151912.1

2. Thiosulfate Reductase, EC 2.8.1.3
   2 Reduced glutathione + Thiosulfate ⇌ Oxidized glutathione + Hydrogen sulfide + Sulfite  (cytosol)

3. FMNH2 dependent monooxygenase
   Reduced FMN + O2 + Taurine → Aminoacetaldehyde + FMN + H+ + H2O + Sulfite  (cytosol)

4. Aminoacetaldehyde oxidation
   Aminoacetaldehyde + H2O + NAD+ → Glycine + 2 H+ + NADH  (cytosol)
   Genes: WP_062152976.1

5. Sulfite reductase (menaquinol) periplasmic
   3 Menaquinol 8 [cytosol] + 2 H+ [periplasm] + Sulfite [periplasm] → 3 Menaquinone 8 [cytosol] + 3 H2O [periplasm] + Hydrogen sulfide [periplasm]

Genes: WP_062152976.1, WP_062151912.1